Pentose and glucuronate interconversions - Rhincodon typus (whale shark)
KEGG pathway rtp00040
Organism: Rhincodon typus (whale shark) (Eukaryotes > Animals > other Vertebrates > Cartilaginous fishes)
Derived from the reference map by orthology, which does not show that the pathway is active here.
Class: Metabolism > Carbohydrate metabolism

Glucuronate pathway (uronate pathway) (module M00014, complete in this genome):
1. UDP-glucose <=> UDP-glucuronate. UDP-glucose + H2O + 2 NAD+ <=> UDP-glucuronate + 2 NADH + 2 H+ (R00286, EC 1.1.1.22). Catalysed by UDPglucose 6-dehydrogenase: 109914129, ugdh (109928177).
2. UDP-glucuronate <=> beta-D-Glucuronoside. UDP-glucuronate + ROH <=> UDP + beta-D-Glucuronoside (R01383, EC 2.4.1.17). Catalysed by glucuronosyltransferase: 109912695, 109915024, 109926162, 109926163, 109926761, 109927091, 109930357, 109938079, 125485035.
3. beta-D-Glucuronoside => D-Glucuronate. H2O + beta-D-Glucuronoside <=> D-Glucuronate + Alcohol (R01478, EC 3.2.1.31). Catalysed by beta-glucuronidase: gusb (109928518).
4. D-Glucuronate <=> L-Gulonate. L-Gulonate + NADP+ <=> D-Glucuronate + NADPH + H+ (R01481, EC 1.1.1.2). Catalysed by alcohol dehydrogenase (NADP+): akr1a1b (109916604), 109927014.
5. L-Gulonate <=> 3-Dehydro-L-gulonate. L-Gulonate + NAD+ <=> 3-Dehydro-L-gulonate + NADH + H+ (R02640, EC 1.1.1.45). Catalysed by L-gulonate 3-dehydrogenase: cryl1 (109930659).
6. 3-Dehydro-L-gulonate <=> L-Xylulose. Reaction R01905. No gene is listed for this step.
7. L-Xylulose <=> Xylitol. Xylitol + NADP+ <=> L-Xylulose + NADPH + H+ (R01904, EC 1.1.1.10). Catalysed by L-xylulose reductase: dcxr (109930934).
8. Xylitol <=> D-Xylulose. Xylitol + NAD+ <=> D-Xylulose + NADH + H+ (R01896, EC 1.1.1.14). Catalysed by L-iditol 2-dehydrogenase: 109929141, 109929144, 109929146, 109929147.
9. D-Xylulose <=> D-Xylulose 5-phosphate. ATP + D-Xylulose <=> ADP + D-Xylulose 5-phosphate (R01639, EC 2.7.1.17). Catalysed by xylulokinase: xylb (109923040).

Further reactions:
  D-Glucose 1-phosphate => UDP-glucose. UTP + D-Glucose 1-phosphate <=> Diphosphate + UDP-glucose (R00289, EC 2.7.7.9). Catalysed by UTP--glucose-1-phosphate uridylyltransferase: ugp2b (109918258).
  D-Glucuronate <=> D-Glucuronate 1-phosphate. ATP + D-Glucuronate <=> ADP + D-Glucuronate 1-phosphate (R01476, EC 2.7.1.43). Catalysed by glucuronokinase: 109938800.
  Xylitol <=> D-Xylose. Xylitol + NADP+ <=> D-Xylose + NADPH + H+ (R01431, EC 1.1.1.21). Catalysed by aldehyde reductase: 109937165.
  D-Xylose => D-Xylonolactone. D-Xylose + NADP+ <=> D-Xylonolactone + NADPH + H+ (R01430, EC 1.1.1.179). Catalysed by dihydrodiol dehydrogenase / D-xylose 1-dehydrogenase (NADP): 109916392.
  D-Ribulose 5-phosphate <=> D-Xylulose 5-phosphate (R01529, EC 5.1.3.1). Catalysed by ribulose-phosphate 3-epimerase: rpe (109935138).
  D-Ribulose <=> D-Ribulose 5-phosphate. ATP + D-Ribulose <=> ADP + D-Ribulose 5-phosphate (R01526, EC 2.7.1.47). Catalysed by D-ribulokinase: fggy (109921627).
  L-Arabitol <=> L-Arabinose. L-Arabitol + NAD+ <=> L-Arabinose + NADH + H+ (R01758, EC 1.1.1.21). Catalysed by aldehyde reductase: 109937165.
  L-Arabitol <=> L-Arabinose. L-Arabitol + NADP+ <=> L-Arabinose + NADPH + H+ (R01759, EC 1.1.1.21). Catalysed by aldehyde reductase: 109937165.
  D-Ribitol 5-phosphate <=> CDP-ribitol. CTP + D-Ribitol 5-phosphate <=> Diphosphate + CDP-ribitol (R02921, EC 2.7.7.40). Catalysed by D-ribitol-5-phosphate cytidylyltransferase: crppa (109912392).

Modules complete in this genome:
  Glucuronate pathway (uronate pathway) (M00014)
